Organism: Spirodela polyrhiza
Source: MapMan bin assignment (PLAZA 5.0)

Genes assigned to this bin (1):
- Spipo32G0001400

MapMan bin: Protein modification > acetylation > NatB N-terminal acetylase complex > catalytic component NAA20
Identifier: 18.2.2.1
Parent bin: Protein modification > acetylation > NatB N-terminal acetylase complex
